Purine nucleoside salvage in Parasitella parasitica

Class: Purine metabolism. Proteins placed by automatic annotation (unreviewed entries).

Other members. Genes: PARPA_12633.1 scaffold 45263 (A0A0B7NTK0)
